Signaling by FGFR4

Organism: Danio rerio
Source: Reactome R-DRE-5654743; GO: fibroblast growth factor receptor signaling pathway (GO:0008543)

Inferred computationally, by protein orthology, from the curated human pathway; names of forms and residue numbers follow that pathway's proteins.

Part of: Signaling by FGFR
Sub-pathways:
- Negative regulation of FGFR4 signaling
- Downstream signaling of activated FGFR4
- FGFR4 ligand binding and activation

References, PMID: 15863030, 7917292, 19247306, 12080084, 15863038, 15567848, 20602996, 16597617

Members (sub-pathways included) (38): A0A0N4SUD2, braf, cbl, fgf16, fgf17, fgf18a, fgf19, fgf1a, fgf2, fgf20a, fgf20b, fgf23, fgf4, fgf8a, fgfr4, frs2b, frs3, grb2a, grb2b, hrasb, klb, kras, mapk1, mapk3, nras, pik3ca, pik3r1, plcg1, ppp2caa, ppp2cb, ppp2r1ba, ppp2r1bb, rps27a, sos1, spry2, src, uba52, ubc